Integration of energy metabolism

Organism: Drosophila melanogaster
Source: Reactome R-DME-163685; GO: regulation of generation of precursor metabolites and energy (GO:0043467)

Inferred computationally, by protein orthology, from the curated human pathway; names of forms and residue numbers follow that pathway's proteins.

PMID: 12684532, 12626323, 15509864, 12721358

Part of: Metabolism
Sub-pathways:
- Regulation of insulin secretion
- Glucagon signaling in metabolic regulation
- PKA-mediated phosphorylation of key metabolic factors
- Insulin effects increased synthesis of Xylulose-5-Phosphate

Members (sub-pathways included) (49): Acsl, CG10345, CG12069, CG2736, CG31741, CG3829, CG40006, CG5103, CG7227, CG7882, CG8036, Ca-Ma2d, Ca-alpha1D, Ca-beta, Epac, Glut1, Irk1, Irk2, Irk3, Itpr, Mondo, Oct-TyrR, Octalpha2R, Pka-C1, Pka-C2, Pka-R1, Pka-R2, Pkc53E, Rap1, Shab, Shaw, Shawl, Snmp1, Snmp2, Sur, Taldo, cac, crq, dsb, emp, inaC, ninaD, pes, santa-maria, stj, stol, sut1, sut2, sut3